Organism: Leptospirillum ferrooxidans C2-3. Proteins placed by automatic annotation (unreviewed entries).

Sub-pathway: (S)-tetrahydrodipicolinate from L-aspartate
Step 1 of 4: aspartate kinase (EC 2.7.2.4). Genes: LFE_1125 (I0ING8)
  L-aspartate + ATP = 4-phospho-L-aspartate + ADP [RHEA:23776]
Step 2 of 4: aspartate-semialdehyde dehydrogenase (EC 1.2.1.11). Genes: asd (LFE_2474, I0IS96)
  L-aspartate 4-semialdehyde + phosphate + NADP(+) = 4-phospho-L-aspartate + NADPH + H(+) [RHEA:24284]
Step 3 of 4: 4-hydroxy-tetrahydrodipicolinate synthase (EC 4.3.3.7). Genes: dapA (LFE_2110, I0IR84)
  L-aspartate 4-semialdehyde + pyruvate = (2S,4S)-4-hydroxy-2,3,4,5-tetrahydrodipicolinate + H2O + H(+) [RHEA:34171]
Step 4 of 4: 4-hydroxy-tetrahydrodipicolinate reductase (EC 1.17.1.8). Genes: dapB (LFE_2109, I0IR83)
  (S)-2,3,4,5-tetrahydrodipicolinate + NADP(+) + H2O = (2S,4S)-4-hydroxy-2,3,4,5-tetrahydrodipicolinate + NADPH + H(+) [RHEA:35331]
  (S)-2,3,4,5-tetrahydrodipicolinate + NAD(+) + H2O = (2S,4S)-4-hydroxy-2,3,4,5-tetrahydrodipicolinate + NADH + H(+) [RHEA:35323]

Sub-pathway: DL-2,6-diaminopimelate from LL-2,6-diaminopimelate
Step 1 of 1: diaminopimelate epimerase (EC 5.1.1.7). Genes: dapF (LFE_0244, I0IL17)
  (2S,6S)-2,6-diaminopimelate = meso-2,6-diaminopimelate [RHEA:15393]

Sub-pathway: L-lysine from DL-2,6-diaminopimelate
Step 1 of 1: diaminopimelate decarboxylase (EC 4.1.1.20). Genes: lysA (LFE_2112, I0IR86)
  meso-2,6-diaminopimelate + H(+) = L-lysine + CO2 [RHEA:15101]

Pathway: L-lysine biosynthesis via DAP pathway (amino-acid biosynthesis) in Leptospirillum ferrooxidans C2-3.
